NAD(+) biosynthesis in Sulfurimonas hongkongensis

Class: Cofactor biosynthesis. Proteins placed by automatic annotation (unreviewed entries).

Sub-pathway: deamido-NAD(+) from nicotinate D-ribonucleotide
Step 1 of 1: nicotinate-nucleotide adenylyltransferase (EC 2.7.7.18). Genes: nadD (M947_04480, T0KS62)
  nicotinate beta-D-ribonucleotide + ATP + H(+) = deamido-NAD(+) + diphosphate [RHEA:22860]

Sub-pathway: NAD(+) from deamido-NAD(+) (ammonia route)
Step 1 of 1: NAD(+) synthase (EC 6.3.1.5). Genes: nadE (M947_09375, T0KFF1)
  deamido-NAD(+) + NH4(+) + ATP = AMP + diphosphate + NAD(+) + H(+) [RHEA:21188]

Sub-pathway: iminoaspartate from L-aspartate (oxidase route)
Step 1 of 1: L-aspartate oxidase (EC 1.4.3.16). Genes: M947_06535 (T0JNJ2)
  L-aspartate + O2 = iminosuccinate + H2O2 [RHEA:25876]

Not placed at a step:
Other members. Genes: M947_09880 (T0JBY0), M947_09885 (T0JFD9)
